MapMan bin: Lipid metabolism > fatty acid metabolism > fatty acid degradation > glyoxylate cycle > aconitase
Species: Manihot esculenta
Database: MapMan bin assignment (MapMan store resource 540)
Identifier: 5.1.9.6.2
Parent bin: Lipid metabolism > fatty acid metabolism > fatty acid degradation > glyoxylate cycle

Genes assigned to this bin (4):
- LOC110611409 (aconitate hydratase, cytoplasmic)
- LOC110609582 (aconitate hydratase 1)
- LOC110629776 (aconitate hydratase, cytoplasmic)
- LOC110627474 (aconitate hydratase, cytoplasmic)
